Vitamin B6 metabolism - Firmicutes bacterium ASF500
KEGG pathway fbs00750
Organism: Firmicutes bacterium ASF500 (Prokaryotes > Bacteria > other Bacillota > unclassified Bacillota)
Genes are placed on KEGG's reference pathway by orthology. The organism may not use every step.
Only part of this genome's gene assignments is listed here.
Class: Metabolism > Metabolism of cofactors and vitamins

[Reactions]
* 2-Oxo-3-hydroxy-4-phosphobutanoate <=> O-Phospho-4-hydroxy-L-threonine. O-Phospho-4-hydroxy-L-threonine + 2-Oxoglutarate <=> 2-Oxo-3-hydroxy-4-phosphobutanoate + L-Glutamate (R05085, EC 2.6.1.52). Catalysed by phosphoserine aminotransferase: serC (N510_001699).
* O-Phospho-4-hydroxy-L-threonine => 4-Hydroxy-L-threonine. O-Phospho-4-hydroxy-L-threonine + H2O <=> 4-Hydroxy-L-threonine + Orthophosphate (R05086, EC 4.2.3.1). Catalysed by threonine synthase: thrC (N510_000521).
* Pyridoxal => Pyridoxal phosphate. ATP + Pyridoxal <=> ADP + Pyridoxal phosphate (R00174, EC 2.7.1.35). Catalysed by pyridoxine kinase: pdxK (N510_000300).
* Pyridoxine => Pyridoxine phosphate. ATP + Pyridoxine <=> ADP + Pyridoxine phosphate (R01909, EC 2.7.1.35). Catalysed by pyridoxine kinase: pdxK.
* Pyridoxamine => Pyridoxamine phosphate. ATP + Pyridoxamine <=> ADP + Pyridoxamine phosphate (R02493, EC 2.7.1.35). Catalysed by pyridoxine kinase: pdxK.
